Oxidative phosphorylation - Saltatorellus ferox Poly30
KEGG pathway sfeo00190
Organism: Saltatorellus ferox Poly30
Genes are placed on KEGG's reference pathway by orthology. The organism may not use every step.
Only part of this genome's gene assignments is listed here.
Class: Metabolism > Energy metabolism

Genes
- atpA_1 (Poly30_22540): F-type H+/Na+-transporting ATPase subunit alpha [K02111; EC 7.1.2.2, 7.2.2.1]
- atpA_2 (Poly30_36380): F-type H+/Na+-transporting ATPase subunit alpha [K02111; EC 7.1.2.2, 7.2.2.1]
